Tetrahydrofolate interconversion in Legionella donaldsonii

Class: One-carbon metabolism. Proteins placed by automatic annotation (unreviewed entries).

Member: glycine hydroxymethyltransferase (EC 2.1.2.1). Genes: glyA (NCTC13292_02158, A0A378J921)
  (6R)-5,10-methylene-5,6,7,8-tetrahydrofolate + glycine + H2O = (6S)-5,6,7,8-tetrahydrofolate + L-serine [RHEA:15481]
Member: methenyltetrahydrofolate cyclohydrolase (EC 3.5.4.9); methylenetetrahydrofolate dehydrogenase (NADP(+)) (EC 1.5.1.5). Genes: FolD (NCTC13292_01759, A0A378J558)
  (6R)-5,10-methenyltetrahydrofolate + H2O = (6R)-10-formyltetrahydrofolate + H(+) [RHEA:23700]
  (6R)-5,10-methylene-5,6,7,8-tetrahydrofolate + NADP(+) = (6R)-5,10-methenyltetrahydrofolate + NADPH [RHEA:22812]
